Lanosterol biosynthesis in Rhodotorula taiwanensis

Class: Terpene metabolism. Proteins placed by automatic annotation (unreviewed entries).

Sub-pathway: lanosterol from farnesyl diphosphate
Step 1 of 3: squalene synthase (EC 2.5.1.21). Genes: BMF94_4986 (A0A2S5B5C7)
  2 (2E,6E)-farnesyl diphosphate + NADPH + H(+) = squalene + 2 diphosphate + NADP(+) [RHEA:32295]
  2 (2E,6E)-farnesyl diphosphate + NADH + H(+) = squalene + 2 diphosphate + NAD(+) [RHEA:32299]
Step 2 of 3: squalene monooxygenase (EC 1.14.14.17). Genes: BMF94_4220 (A0A2S5B7V8)
  squalene + reduced [NADPH--hemoprotein reductase] + O2 = (S)-2,3-epoxysqualene + oxidized [NADPH--hemoprotein reductase] + H2O + H(+) [RHEA:25282]
